A KEGG organism pathway
Organism: Agrobacterium cucumeris (Prokaryotes > Bacteria > Alphaproteobacteria > Agrobacterium)
Genes are placed on KEGG's reference pathway by orthology. The organism may not use every step.

## Reactions
* epsilon-Caprolactone => 6-Hydroxyhexanoic acid. epsilon-Caprolactone + H2O <=> 6-Hydroxyhexanoic acid (R03751, EC 3.1.1.17). Catalysed by gluconolactonase: KZ699_20485.
* 5-Carboxy-2-pentenoyl-CoA => (3S)-3-Hydroxyadipyl-CoA. 5-Carboxy-2-pentenoyl-CoA + H2O <=> (3S)-3-Hydroxyadipyl-CoA (R06942, EC 4.2.1.17). Catalysed by enoyl-CoA hydratase: KZ699_14330; 3-hydroxyacyl-CoA dehydrogenase / enoyl-CoA hydratase / 3-hydroxybutyryl-CoA epimerase: KZ699_01025.
* (3S)-3-Hydroxyadipyl-CoA => 3-Oxoadipyl-CoA. (3S)-3-Hydroxyadipyl-CoA + NAD+ <=> 3-Oxoadipyl-CoA + NADH + H+ (R06941, EC 1.1.1.35). Catalysed by 3-hydroxyacyl-CoA dehydrogenase / enoyl-CoA hydratase / 3-hydroxybutyryl-CoA epimerase: KZ699_01025.

Name of this pathway: Caprolactam degradation - Agrobacterium cucumeris
KEGG pathway acuc00930
Class: Metabolism > Xenobiotics biodegradation and metabolism
